Pentose phosphate pathway in Rhizobium subbaraonis

Class: Carbohydrate degradation. Proteins placed by automatic annotation (unreviewed entries).

Sub-pathway: D-ribose 5-phosphate from D-ribulose 5-phosphate (non-oxidative stage)
Step 1 of 1: ribose-5-phosphate isomerase (EC 5.3.1.6). Genes: rpiA (SAMN05892877_105124, A0A285UCY0)
  aldehydo-D-ribose 5-phosphate = D-ribulose 5-phosphate [RHEA:14657]

Sub-pathway: D-glyceraldehyde 3-phosphate and beta-D-fructose 6-phosphate from D-ribose 5-phosphate and D-xylulose 5-phosphate (non-oxidative stage)
Step 2 of 3: transaldolase (EC 2.2.1.2). Genes: tal (SAMN05892877_103326, A0A285U4V9)
  D-sedoheptulose 7-phosphate + D-glyceraldehyde 3-phosphate = D-erythrose 4-phosphate + beta-D-fructose 6-phosphate [RHEA:17053]

Sub-pathway: D-ribulose 5-phosphate from D-glucose 6-phosphate (oxidative stage)
Step 1 of 3: glucose-6-phosphate dehydrogenase (NADP(+)) (EC 1.1.1.49); glucose-6-phosphate dehydrogenase [NAD(P)(+)] (EC 1.1.1.363). Genes: zwf (SAMN05892877_115100, A0A285UUA9)
  D-glucose 6-phosphate + NADP(+) = 6-phospho-D-glucono-1,5-lactone + NADPH + H(+) [RHEA:15841]
Step 2 of 3: 6-phosphogluconolactonase (EC 3.1.1.31). Genes: pgl (SAMN05892877_11599, A0A285UUD6)
  6-phospho-D-glucono-1,5-lactone + H2O = 6-phospho-D-gluconate + H(+) [RHEA:12556]
Step 3 of 3: phosphogluconate dehydrogenase (NADP(+)-dependent, decarboxylating) (EC 1.1.1.44). Genes: SAMN05892877_110155 (A0A285UM23)
  6-phospho-D-gluconate + NADP(+) = D-ribulose 5-phosphate + CO2 + NADPH [RHEA:10116]
